A KEGG organism pathway
Organism: Leptospira interrogans serovar Copenhageni (Prokaryotes > Bacteria > Spirochaetota > Leptospira)
Derived from the reference map by orthology, which does not show that the pathway is active here.

## Genes
  metH (LIC_20085): methionine synthase [K00548; EC 2.1.1.13]
  glyA (LIC_12335): serine hydroxymethyltransferase [K00600; EC 2.1.2.1]
  LIC_12458: 5-formyltetrahydrofolate cyclo-ligase [K01934; EC 6.3.3.2]

Name of this pathway: Folate transport and metabolism - Leptospira interrogans serovar Copenhageni
KEGG pathway lic04981
Class: Organismal Systems > Digestive system
